Biotin biosynthesis in Fusarium zealandicum

Class: Cofactor biosynthesis. Proteins placed by automatic annotation (unreviewed entries).

Other members. Genes: FZEAL_9828 (A0A8H4U8J9), FZEAL_125 (A0A8H4UVD8)
